Organism: Moraxella catarrhalis BBH18, genome GCF_000092265.1 (Gammaproteobacteria); 9 of 11 orthologous groups of one pathway present.

- PrsA, Phosphoribosylpyrophosphate synthetase (COG0462; EC 2.7.6.1): MCR_RS00835 (WP_003656314.1, 317 aa)
- HisG, ATP phosphoribosyltransferase (COG0040; EC 2.4.2.17): MCR_RS07900 (WP_003657345.1, 218 aa)
- HisI2, Phosphoribosyl-ATP pyrophosphohydrolase (COG0140; EC 3.6.1.31): MCR_RS00595 (WP_003661129.1, 269 aa)
- HisI1, Phosphoribosyl-AMP cyclohydrolase (COG0139; EC 3.5.4.19): MCR_RS00595 (WP_003661129.1, 269 aa)
- HisA, Phosphoribosylformimino-5-aminoimidazole carboxamide ribonucleotide (ProFAR) isomerase (COG0106; EC 5.3.1.16): MCR_RS06605 (WP_003657767.1, 241 aa)
- HisF, Imidazole glycerol-phosphate, synthase subunit (COG0107; EC 4.3.2.10): MCR_RS08085 (WP_304439945.1, 258 aa)
- HisH, Imidazole glycerol-phosphate synthase, glutamine amidotransferase subunit (COG0118; EC 4.3.2.10): MCR_RS08375 (WP_003660400.1, 208 aa)
- HisB2, Imidazole glycerol-phosphate dehydratase (COG0131; EC 4.2.1.19): MCR_RS08370 (WP_162837176.1, 197 aa)
- HisD, Histidinol dehydrogenase (COG0141; EC 1.1.1.23): MCR_RS07895 (WP_003660486.1, 435 aa)
Not found in this genome: HisB1/GmhB (COG0241), HIS2 (COG1387)

Pathway or system: Histidine biosynthesis.
